A KEGG organism pathway
Organism: Prochlorococcus marinus MIT 9303 (Prokaryotes > Bacteria > Cyanobacteriota > Prochlorococcus)
Derived from the reference map by orthology, which does not show that the pathway is active here.

Reaction sequence 1:
Step 1: Pyruvate + Thiamin diphosphate => 2-(alpha-Hydroxyethyl)thiamine diphosphate. Pyruvate + Thiamin diphosphate <=> 2-(alpha-Hydroxyethyl)thiamine diphosphate + CO2 (R00014, EC 1.2.4.1). Catalysed by pyruvate dehydrogenase E1 component subunit alpha: acoA (P9303_19591); pyruvate dehydrogenase E1 component subunit beta: pdhB (P9303_16211).
Step 2: 2-(alpha-Hydroxyethyl)thiamine diphosphate + Enzyme N6-(lipoyl)lysine <=> [Dihydrolipoyllysine-residue acetyltransferase] S-acetyldihydrolipoyllysine + Thiamin diphosphate (R03270, EC 1.2.4.1). Catalysed by pyruvate dehydrogenase E1 component subunit alpha: acoA; pyruvate dehydrogenase E1 component subunit beta: pdhB.
Step 3: [Dihydrolipoyllysine-residue acetyltransferase] S-acetyldihydrolipoyllysine => Acetyl-CoA + Enzyme N6-(dihydrolipoyl)lysine. Acetyl-CoA + Enzyme N6-(dihydrolipoyl)lysine <=> CoA + [Dihydrolipoyllysine-residue acetyltransferase] S-acetyldihydrolipoyllysine (R02569, EC 2.3.1.12). Catalysed by pyruvate dehydrogenase E2 component (dihydrolipoyllysine-residue acetyltransferase): pdhC (P9303_21291).
  Alternative to steps 1-3: Pyruvate => Acetyl-CoA. Pyruvate + CoA + NAD+ <=> Acetyl-CoA + CO2 + NADH + H+ (R00209, EC 1.2.1.104). Catalysed by pyruvate dehydrogenase E1 component subunit alpha: acoA; pyruvate dehydrogenase E1 component subunit beta: pdhB; dihydrolipoyl dehydrogenase: lpd (P9303_19781); pyruvate dehydrogenase E2 component (dihydrolipoyllysine-residue acetyltransferase): pdhC. Alternatively: 2 Reduced ferredoxin + Acetyl-CoA + CO2 + 2 H+ <=> 2 Oxidized ferredoxin + Pyruvate + CoA (R01196, EC 1.2.7.1). Catalysed by pyruvate-ferredoxin/flavodoxin oxidoreductase: P9303_17211. Alternatively: Pyruvate + CoA + Oxidized flavodoxin <=> Acetyl-CoA + CO2 + Reduced flavodoxin (R10866, EC 1.2.8.1). Catalysed by pyruvate-ferredoxin/flavodoxin oxidoreductase: P9303_17211.
Step 4: Enzyme N6-(dihydrolipoyl)lysine <=> Enzyme N6-(lipoyl)lysine. Enzyme N6-(dihydrolipoyl)lysine + NAD+ <=> Enzyme N6-(lipoyl)lysine + NADH + H+ (R07618, EC 1.8.1.4). Catalysed by dihydrolipoyl dehydrogenase: lpd.

Reaction sequence 2:
Step 1: Octanoyl-[acp] => [Lipoyl-carrier protein E2]-N6-octanoyl-L-lysine. Octanoyl-[acp] + Lipoyl-carrier protein E2 <=> [Lipoyl-carrier protein E2]-N6-octanoyl-L-lysine + Acyl-carrier protein (R12427, EC 2.3.1.181). Catalysed by lipoyl(octanoyl) transferase: lipB (P9303_21401).
Step 2: [Lipoyl-carrier protein E2]-N6-octanoyl-L-lysine => Enzyme N6-(dihydrolipoyl)lysine. [Lipoyl-carrier protein E2]-N6-octanoyl-L-lysine + [Fe-S] cluster scaffold protein carrying a [4Fe-4S]2+ cluster + 2 S-Adenosyl-L-methionine + 2 Reduced [2Fe-2S] ferredoxin + 8 H+ <=> Enzyme N6-(dihydrolipoyl)lysine + [Fe-S] cluster scaffold protein + 2 Hydrogen sulfide + 4 Fe2+ + 2 L-Methionine + 2 5'-Deoxyadenosine + 2 Oxidized [2Fe-2S] ferredoxin (R12423, EC 2.8.1.8). Catalysed by lipoyl synthase: P9303_09741, P9303_23551.
Step 3: From the substrate of step 1: Octanoyl-[acp] => [Glycine cleavage system H]-N6-octanoyl-L-lysine. Octanoyl-[acp] + Glycine cleavage system H <=> [Glycine cleavage system H]-N6-octanoyl-L-lysine + Acyl-carrier protein (R12428, EC 2.3.1.181). Catalysed by lipoyl(octanoyl) transferase: lipB.
Step 4: [Glycine cleavage system H]-N6-octanoyl-L-lysine => Dihydrolipoylprotein. [Glycine cleavage system H]-N6-octanoyl-L-lysine + [Fe-S] cluster scaffold protein carrying a [4Fe-4S]2+ cluster + 2 S-Adenosyl-L-methionine + 2 Reduced [2Fe-2S] ferredoxin + 8 H+ <=> Dihydrolipoylprotein + [Fe-S] cluster scaffold protein + 2 Hydrogen sulfide + 4 Fe2+ + 2 L-Methionine + 2 5'-Deoxyadenosine + 2 Oxidized [2Fe-2S] ferredoxin (R12424, EC 2.8.1.8). Catalysed by lipoyl synthase: P9303_09741, P9303_23551.

Reaction sequence 3:
Step 1: Glycine + Lipoylprotein <=> [Protein]-S8-aminomethyldihydrolipoyllysine + CO2 (R03425, EC 1.4.4.2). Catalysed by glycine cleavage system P protein (glycine dehydrogenase): gcvP (P9303_28901).
Step 2: [Protein]-S8-aminomethyldihydrolipoyllysine + Tetrahydrofolate <=> Dihydrolipoylprotein + 5,10-Methylenetetrahydrofolate + Ammonia (R04125, EC 2.1.2.10). Catalysed by glycine cleavage system T protein (aminomethyltransferase): gcvT (P9303_29531).
Step 3: Dihydrolipoylprotein <=> Lipoylprotein. Dihydrolipoylprotein + NAD+ <=> Lipoylprotein + NADH + H+ (R03815, EC 1.8.1.4). Catalysed by dihydrolipoyl dehydrogenase: lpd.
Step 4: From the substrate of step 2: Glycine + Tetrahydrofolate => Ammonia + 5,10-Methylenetetrahydrofolate. Glycine + Tetrahydrofolate + NAD+ <=> 5,10-Methylenetetrahydrofolate + Ammonia + CO2 + NADH + H+ (R01221, EC 1.4.1.27). Catalysed by glycine cleavage system P protein (glycine dehydrogenase): gcvP; dihydrolipoyl dehydrogenase: lpd; glycine cleavage system T protein (aminomethyltransferase): gcvT; glycine cleavage system H protein: gcvH (P9303_28911).

Further reactions:
  (R)-Lipoate => Lipoyl-AMP. ATP + (R)-Lipoate <=> Diphosphate + Lipoyl-AMP (R07770, EC 6.3.1.20). Catalysed by lipoate---protein ligase: lplA (P9303_07881).
  Octanoic acid => [Lipoyl-carrier protein E2]-N6-octanoyl-L-lysine. ATP + Octanoic acid + Lipoyl-carrier protein E2 <=> [Lipoyl-carrier protein E2]-N6-octanoyl-L-lysine + AMP + Diphosphate (R12429, EC 6.3.1.20). Catalysed by lipoate---protein ligase: lplA.
  (R)-Lipoate => Lipoylprotein. ATP + (R)-Lipoate + Glycine cleavage system H <=> Lipoylprotein + AMP + Diphosphate (R12433, EC 6.3.1.20). Catalysed by lipoate---protein ligase: lplA.
  Dihydrolipoate => Dihydrolipoyl-AMP. ATP + Dihydrolipoate <=> Dihydrolipoyl-AMP + Diphosphate (R12434). Catalysed by lipoate---protein ligase: lplA.
  (R)-Lipoate => Enzyme N6-(lipoyl)lysine. ATP + (R)-Lipoate + Lipoyl-carrier protein E2 <=> Enzyme N6-(lipoyl)lysine + AMP + Diphosphate (R12449, EC 6.3.1.20). Catalysed by lipoate---protein ligase: lplA.

The pathway described above: Lipoic acid metabolism - Prochlorococcus marinus MIT 9303
KEGG pathway pmf00785
Class: Metabolism > Metabolism of cofactors and vitamins

Modules complete in this genome:
  Glycine cleavage system (M00621)
  Pyruvate oxidation, pyruvate => acetyl-CoA (M00307)
  Lipoic acid biosynthesis, plants and bacteria, octanoyl-ACP => dihydrolipoyl-E2/H (M00881)
